Organism: Lacticaseibacillus rhamnosus GG. Proteins placed by automatic annotation (unreviewed entries).

Other members. Genes: lspA (LRHM_1407, A0A809NCR1)

Pathway: lipoprotein biosynthesis (signal peptide cleavage) (protein modification) in Lacticaseibacillus rhamnosus GG.
